# RNA biosynthesis > organelle machinery > RNA polymerase activities > plastid-encoded RNA polymerase (PEP) complex > regulatory co-factor components > component TAC13

Organism: Punica granatum
Source: MapMan bin assignment (PLAZA 5.0)

Genes assigned to this bin (1):
- PGR004G2498

Identifier: 15.6.1.2.3.4
Parent bin: RNA biosynthesis > organelle machinery > RNA polymerase activities > plastid-encoded RNA polymerase (PEP) complex > regulatory co-factor components
